# Tyrosine metabolism - Pectobacterium odoriferum
KEGG pathway pcv00350
Organism: Pectobacterium odoriferum (Prokaryotes > Bacteria > Enterobacteria > Pectobacterium)
Derived from the reference map by orthology, which does not show that the pathway is active here.
Class: Metabolism > Amino acid metabolism

## Reactions
* L-Tyrosine <=> 3-(4-Hydroxyphenyl)pyruvate. L-Tyrosine + 2-Oxoglutarate <=> 3-(4-Hydroxyphenyl)pyruvate + L-Glutamate (R00734, EC 2.6.1.1, 2.6.1.57, 2.6.1.9). Catalysed by aspartate aminotransferase: BCS7_04660; aspartate aminotransferase: BCS7_08925; histidinol-phosphate aminotransferase: BCS7_08720, BCS7_10550; aromatic-amino-acid transaminase: BCS7_17560.
* Succinate semialdehyde => Succinate. Succinate semialdehyde + NAD+ + H2O <=> Succinate + NADH + H+ (R00713, EC 1.2.1.16). Catalysed by succinate-semialdehyde dehydrogenase / glutarate-semialdehyde dehydrogenase: gabD (BCS7_01380), gabD (BCS7_11400).
* Succinate semialdehyde => Succinate. Succinate semialdehyde + NADP+ + H2O <=> Succinate + NADPH + H+ (R00714, EC 1.2.1.16, 1.2.1.79). Catalysed by succinate-semialdehyde dehydrogenase / glutarate-semialdehyde dehydrogenase: gabD.
* (R)-3-(4-Hydroxyphenyl)lactate <=> 3-(4-Hydroxyphenyl)pyruvate. (R)-3-(4-Hydroxyphenyl)lactate + NAD+ <=> 3-(4-Hydroxyphenyl)pyruvate + NADH + H+ (R03337, EC 1.1.1.237). Catalysed by hydroxycarboxylate dehydrogenase B: BCS7_07065.
* (R)-3-(4-Hydroxyphenyl)lactate <=> 3-(4-Hydroxyphenyl)pyruvate. (R)-3-(4-Hydroxyphenyl)lactate + NADP+ <=> 3-(4-Hydroxyphenyl)pyruvate + NADPH + H+ (R03339, EC 1.1.1.237). Catalysed by hydroxycarboxylate dehydrogenase B: BCS7_07065.
* 3,4-Dihydroxyphenylethyleneglycol <=> 3,4-Dihydroxymandelaldehyde. 3,4-Dihydroxyphenylethyleneglycol + NAD+ <=> 3,4-Dihydroxymandelaldehyde + NADH + H+ (R04880, EC 1.1.1.1). Catalysed by S-(hydroxymethyl)glutathione dehydrogenase / alcohol dehydrogenase: BCS7_08340; acetaldehyde dehydrogenase / alcohol dehydrogenase: BCS7_10235; alcohol dehydrogenase, propanol-preferring: adhP (BCS7_15165), adhP (BCS7_16980).
